Organism: Phaseolus vulgaris
Source: CommonbeanCyc enzyme list, placed on PMN pathways by enzyme name (computationally predicted pathway/genome database)

Reaction steps:
1. ATP + L-aspartate + L-glutamine + H2O => AMP + diphosphate + L-asparagine + L-glutamate + H+ (EC 6.3.5.4)
   enzyme: L-aspartate:L-glutamine amido-ligase (AMP-forming), encoded by Phvul.006G069300, Phvul.002G101900, Phvul.008G259900, Phvul.001G252200

Genes (4): Phvul.006G069300, Phvul.002G101900, Phvul.008G259900, Phvul.001G252200

This is the pathway L-asparagine biosynthesis I

Identifier: ASPARAGINE-BIOSYNTHESIS
Pathway class: L-asparagine Biosynthesis
Part of: superpathway of L-asparagine biosynthesis
Linked pathways: L-aspartate -> L-aspartate biosynthesis
Evidence in the reference record: experimental

Summary (from the reference record of this pathway):
In addition to be a building block for protein synthesis, asparagine, along with glutamate, glutamine, and aspartate are used to transport nitrogen through out the plant, and they represent 70% total free amino acids in Arabidopsis. Nitrogen is first assimilated from the soil into glutamine and glutamate via glutamine synthetase and glutamate synthase, and later into aspartate and asparagine via aspartate aminotransferase and asparagine synthetase. There are six genes in Arabidopsis that encode aspartate aminotransferase, two for the cytosolic isoform (ASP2 and ASP4), two (ASP5 and AtAAT) for the chloroplast, one (ASP1) for mitochondrial, and one (ASP3) for peroxisomal. ASP2 encodes the major cytosolic isoform. It is responsible for synthesizing the bulk of aspartate in the light, which supplies the precursor for asparagine synthesis in the dark[PMID 12068109]. The chloroplast, mitochondrial and peroxisomal isoforms, along with malate dehydrogenase, are predicted to be involved in shuttling reducing powers (NADH) between subcellular compartments via the malate-aspartate shuttle[PMID 16623902]. There are three genes in Arabidopsis encoding asparagine synthetase. ASN1 and ASN2 are the predominantly expressed genes, and they are mainly detected in the shoots. ASN1 is indicated to be involved in asparagine synthesis in the dark, for nitrogen storage and transport. ASN2 is predicted to be involved in asparagine synthesis in the light, for protein biosynthesis, or for ammonia detoxification under ammonia rich conditions[PMID 9881155].
